Spermidine biosynthesis

Organism: Pinus taeda
Source: Plant Reactome R-PTA-1119343; GO: spermidine biosynthetic process (GO:0008295)

Inferred computationally, by protein orthology, from the curated rice pathway; names of forms and residue numbers follow that pathway's proteins.

Part of: Amine and polyamine biosynthesis

Steps in order:

Reaction 1: Adenosylmethionine decarboxylase
Inputs: AdoMet
Outputs: CO2 + dc-AdoMet
Takes place in: cytosol
Catalyst: Homologues of adenosinemethionine decarboxylase (LOC_Os04g42090), adenosylmethionine decarboxylase activity (EC 4.1.1.50)
Where:
  AdoMet = S-adenosyl-L-methionine zwitterion
  dc-AdoMet = S-adenosylmethioninaminium
  Homologues of adenosinemethionine decarboxylase (LOC_Os04g42090) = any of PITA_000005335-RA, PITA_000092901-RA, PITA_000061234-RA, PITA_000009075-RA, PITA_000095333-RA, PITA_000065698-RA, PITA_000039322-RA
Leads to: step 2
Leads on, in another pathway, to: Spermine synthase (in Spermine biosynthesis)

Reaction 2: Spermidine synthase
Inputs: Putrescine + dc-AdoMet
Outputs: MTAD + SPM
Takes place in: cytosol
Catalyst: Homologues of spermidine synthase (LOC_OS06G33710.1), spermidine synthase activity (EC 2.5.1.16)
Where:
  Putrescine = 1,4-butanediammonium
  MTAD = 5'-S-methyl-5'-thioadenosine
  SPM = spermidine(3+)
  Homologues of spermidine synthase (LOC_OS06G33710.1) = any of PITA_000089295-RA, PITA_000037097-RA, PITA_000022967-RA
Follows, from another pathway: N-carbamoylputrescine amidase (in Putrescine biosynthesis II); Ornithine decarboxylase (in Putrescine biosynthesis III)

Genes (10): PITA_000005335-RA, PITA_000009075-RA, PITA_000022967-RA, PITA_000037097-RA, PITA_000039322-RA, PITA_000061234-RA, PITA_000065698-RA, PITA_000089295-RA, PITA_000092901-RA, PITA_000095333-RA